Organism: Mus musculus (translated from human by orthology)
Evidence: text mining, prediction, high-throughput screens or automatic expansion of pathway diagrams; not curated as such by hand

Text-mined or predicted regulation:
1. Transcription factors without a cited paper, each regulates transcription of [this gene product]: Cebpa, E2f4, Egr1, Ets1, Foxp1, Gata2, Hnf4a, Mitf, Sox2, Stat1, Tp53 [PAZAR, DoRothEA confidence D]; Ctcf [ENCODE-proximal, PAZAR, DoRothEA confidence D]; Kmt2a, Nfkb1, Znf750 [ReMap, DoRothEA confidence D]; Srf [ENCODE-proximal]; Tfap2c [JASPAR, PAZAR, DoRothEA confidence C]

Target: Mapkbp1
Identifier: A0A0A0MQA2